Pathway: Homologous recombination - Bacteroides sp. CACC 737
KEGG pathway bace03440
Organism: Bacteroides sp. CACC 737 (Prokaryotes > Bacteria > Bacteroidota > Bacteroides)
Derived from the reference map by orthology, which does not show that the pathway is active here.
Only part of this genome's gene assignments is listed here.
Class: Genetic Information Processing > Replication and repair

Genes:
pnp (H1A11_16780): polyribonucleotide nucleotidyltransferase [K00962; EC 2.7.7.8]
ruvC (H1A11_02585): crossover junction endodeoxyribonuclease RuvC [K01159; EC 3.1.21.10]
dnaB (H1A11_07550): replicative DNA helicase [K02314; EC 5.6.2.3]
dnaB (H1A11_08265): replicative DNA helicase [K02314; EC 5.6.2.3]
dnaG (H1A11_12355): DNA primase [K02316; EC 2.7.7.101]
polA (H1A11_16005): DNA polymerase I [K02335; EC 2.7.7.7]
dnaE (H1A11_00490): DNA polymerase III subunit alpha [K02337; EC 2.7.7.7]
dnaN (H1A11_09245): DNA polymerase III subunit beta [K02338; EC 2.7.7.7]
holA (H1A11_07370): DNA polymerase III subunit delta [K02340; EC 2.7.7.7]
topB (H1A11_02330): DNA topoisomerase III [K03169; EC 5.6.2.1]
ruvB (H1A11_16145): holliday junction DNA helicase RuvB [K03551; EC 5.6.2.4]
recA (H1A11_10345): recombination protein RecA [K03553]
recO (H1A11_14320): DNA repair protein RecO (recombination protein O) [K03584]
recF (H1A11_01365): DNA replication and repair protein RecF [K03629]
recN (H1A11_09230): DNA repair protein RecN (Recombination protein N) [K03631]
priA (H1A11_17045): primosomal protein N' (replication factor Y) (superfamily II helicase) [K04066; EC 5.6.2.4]
priA (H1A11_18560): primosomal protein N' (replication factor Y) (superfamily II helicase) [K04066; EC 5.6.2.4]
recJ (H1A11_12315): single-stranded-DNA-specific exonuclease [K07462; EC 3.1.-.-]
